Phosphatidylglycerol biosynthesis in Candidatus Desulfofervidus auxilii

Class: Phospholipid metabolism. Proteins placed by automatic annotation (unreviewed entries).

Other members. Genes: HS1_001480 (A0A7U4TGY8)
